Pathway: Thiamine metabolism - Parabacteroides absconsus
KEGG pathway pabc00730
Organism: Parabacteroides absconsus (Prokaryotes > Bacteria > Bacteroidota > Parabacteroides)
Projected from a reference pathway through KEGG orthologs, so not all of it need apply to this organism.
Only part of this genome's gene assignments is listed here.
Class: Metabolism > Metabolism of cofactors and vitamins

Thiamine biosynthesis, archaea, AIR (+ NAD+) => TMP/TPP (module M00896, partly present):
Step 1: Glycine + NAD+ => ADP-5-ethyl-4-methylthiazole-2-carboxylate. Reaction R12026.
Step 2: ADP-5-ethyl-4-methylthiazole-2-carboxylate => 2-(2-Carboxy-4-methylthiazol-5-yl)ethyl phosphate. Reaction R10711.
Step 3: New starting compound: Aminoimidazole ribotide => 4-Amino-2-methyl-5-(phosphooxymethyl)pyrimidine. Aminoimidazole ribotide + S-Adenosyl-L-methionine <=> 4-Amino-2-methyl-5-(phosphooxymethyl)pyrimidine + 5'-Deoxyadenosine + L-Methionine + Formate + CO (R03472, EC 4.1.99.17). Catalysed by phosphomethylpyrimidine synthase: thiC (NEE14_002415).
Step 4: 4-Amino-2-methyl-5-(phosphooxymethyl)pyrimidine => 4-Amino-5-hydroxymethyl-2-methylpyrimidine diphosphate. ATP + 4-Amino-2-methyl-5-(phosphooxymethyl)pyrimidine <=> ADP + 4-Amino-5-hydroxymethyl-2-methylpyrimidine diphosphate (R04509, EC 2.7.4.7). Catalysed by hydroxymethylpyrimidine/phosphomethylpyrimidine kinase: thiD (NEE14_003360), thiD (NEE14_004960).
Step 5: 4-Amino-5-hydroxymethyl-2-methylpyrimidine diphosphate + 2-(2-Carboxy-4-methylthiazol-5-yl)ethyl phosphate => Thiamin monophosphate. Reaction R10712.
Step 6: Thiamin monophosphate => Thiamin diphosphate. ATP + Thiamin monophosphate <=> ADP + Thiamin diphosphate (R00617, EC 2.7.4.16). Catalysed by thiamine-monophosphate kinase: thiL (NEE14_005235).

Further reactions:
  L-Tyrosine => Iminoglycine. L-Tyrosine + S-Adenosyl-L-methionine + Reduced acceptor <=> Iminoglycine + 4-Cresol + 5'-Deoxyadenosine + L-Methionine + Acceptor (R10246, EC 4.1.99.19). Catalysed by 2-iminoacetate synthase: thiH (NEE14_002410).
  Thiamin monophosphate => Thiamine. Thiamin monophosphate + H2O <=> Thiamine + Orthophosphate (R02135, EC 3.1.3.1, 3.1.3.100). Catalysed by alkaline phosphatase: NEE14_008220, NEE14_009070; ribosome biogenesis GTPase / thiamine phosphate phosphatase: rsgA (NEE14_010150).
  4-Amino-5-hydroxymethyl-2-methylpyrimidine => 4-Amino-2-methyl-5-(phosphooxymethyl)pyrimidine. ATP + 4-Amino-5-hydroxymethyl-2-methylpyrimidine <=> ADP + 4-Amino-2-methyl-5-(phosphooxymethyl)pyrimidine (R03471, EC 2.7.1.49). Catalysed by hydroxymethylpyrimidine/phosphomethylpyrimidine kinase: thiD.
  Thiamin diphosphate => Thiamin monophosphate. Thiamin diphosphate + H2O <=> Thiamin monophosphate + Orthophosphate (R00615, EC 3.6.1.-). Catalysed by ribosome biogenesis GTPase / thiamine phosphate phosphatase: rsgA.
  D-Glyceraldehyde 3-phosphate + Pyruvate => 1-Deoxy-D-xylulose 5-phosphate. Pyruvate + D-Glyceraldehyde 3-phosphate <=> 1-Deoxy-D-xylulose 5-phosphate + CO2 (R05636, EC 2.2.1.7). Catalysed by 1-deoxy-D-xylulose-5-phosphate synthase: dxs (NEE14_010460).
